Alpha-ribazole biosynthesis in Klebsiella indica

Class: Nucleoside biosynthesis. Proteins placed by automatic annotation (unreviewed entries).

Sub-pathway: alpha-ribazole from 5,6-dimethylbenzimidazole
Step 1 of 2: nicotinate-nucleotide--dimethylbenzimidazole phosphoribosyltransferase (EC 2.4.2.21). Genes: cobT (FE839_06845, A0A5R9LKY8)
  5,6-dimethylbenzimidazole + nicotinate beta-D-ribonucleotide = alpha-ribazole 5'-phosphate + nicotinate + H(+) [RHEA:11196]
